EMBL GEMs Amycolatopsis japonica MG417 CF17: Anaplerotic Reactions
Organism: Amycolatopsis japonica MG417 CF17
7 reactions and 8 genes.
The model file names no subsystems; reactions are grouped by the subsystem or pathway that their identifiers have in BiGG, VMH, KEGG or MetaCyc, so a group may be only a fragment of its pathway.

- Isocitrate → Glyoxylate + Succinate in the cytosol. Isocitrate lyase (EC 4.1.3.1), encoded by aceA.
- Acetyl-CoA + Glyoxylate + H2O → CoA + H+ + L-Malate in the cytosol. Malate synthase (EC 2.3.3.9), encoded by aceB or aceB.
- L-Malate + NAD+ → CO2 + NADH + Pyruvate in the cytosol. Malic enzyme (NAD) (EC 1.1.1.39), encoded by WP_038508672.1.
- L-Malate + NADP+ → CO2 + NADPH + Pyruvate in the cytosol. Malic enzyme (NADP) (EC 1.1.1.40), encoded by AJAP_RS02445 or WP_038508672.1.
- H2O + Diphosphate → H+ + 2 Phosphate in the cytosol. Inorganic diphosphatase (EC 3.6.1.1), encoded by AJAP_RS38805 or AJAP_RS04170 or surE.
- H2O + Inorganic triphosphate → H+ + Phosphate + Diphosphate in the cytosol. Inorganic triphosphatase (EC 3.6.1.25), encoded by AJAP_RS04170 or surE.
- ATP + Oxaloacetate → ADP + CO2 + Phosphoenolpyruvate in the cytosol. Phosphoenolpyruvate carboxykinase (EC 4.1.1.49), encoded by AJAP_RS41110.